Alpha-ribazole biosynthesis in Methylobacterium mesophilicum SR1.6/6

Class: Nucleoside biosynthesis. Proteins placed by automatic annotation (unreviewed entries).

Sub-pathway: alpha-ribazole from 5,6-dimethylbenzimidazole
Step 1 of 2: nicotinate-nucleotide--dimethylbenzimidazole phosphoribosyltransferase (EC 2.4.2.21). Genes: cobT (MMSR116_25510, A0A6B9FZQ1)
  5,6-dimethylbenzimidazole + nicotinate beta-D-ribonucleotide = alpha-ribazole 5'-phosphate + nicotinate + H(+) [RHEA:11196]
